Organism: Gracilibacillus thailandensis. Proteins placed by automatic annotation (unreviewed entries).

Member: preQ1 synthase (EC 1.7.1.13). Genes: queF (GH885_00520, A0A6N7QRV5)
  7-aminomethyl-7-carbaguanine + 2 NADP(+) = 7-cyano-7-carbaguanine + 2 NADPH + 3 H(+) [RHEA:13409]
Member: tRNA-guanosine(34) preQ1 transglycosylase (EC 2.4.2.29). Genes: tgt (GH885_14325, A0A6N7R3E5)
  7-aminomethyl-7-carbaguanine + guanosine(34) in tRNA = 7-aminomethyl-7-carbaguanosine(34) in tRNA + guanine [RHEA:24104]
Member: S-adenosylmethionine:tRNA ribosyltransferase-isomerase (EC 2.4.99.17). Genes: queA (GH885_14320, A0A6N7R1X4)
  7-aminomethyl-7-carbaguanosine(34) in tRNA + S-adenosyl-L-methionine = epoxyqueuosine(34) in tRNA + adenine + L-methionine + 2 H(+) [RHEA:32155]
Member: epoxyqueuosine reductase (EC 1.17.99.6). Genes: queG (GH885_05485, A0A6N7QUW4)
  epoxyqueuosine(34) in tRNA + AH2 = queuosine(34) in tRNA + A + H2O [RHEA:32159]

Pathway: tRNA-queuosine biosynthesis (trna modification) in Gracilibacillus thailandensis.
